Phospholipid metabolism in Rhodobacter aestuarii

Class: Lipid metabolism. Proteins placed by automatic annotation (unreviewed entries).

Member: acyl phosphate:glycerol-3-phosphate acyltransferase (EC 2.3.1.275). Genes: plsY (SAMN05421580_102347, A0A1N7KCZ7)
  an acyl phosphate + sn-glycerol 3-phosphate = a 1-acyl-sn-glycero-3-phosphate + phosphate [RHEA:34075]
Member: phosphate acyltransferase (EC 2.3.1.274). Genes: plsX (SAMN05421580_101416, A0A1N7J6X7)
  a fatty acyl-[ACP] + phosphate = an acyl phosphate + holo-[ACP] [RHEA:42292]
